Novobiocin biosynthesis - Clostridium estertheticum
KEGG pathway ceu00401
Organism: Clostridium estertheticum (Prokaryotes > Bacteria > Clostridia > Clostridium)
Projected from a reference pathway through KEGG orthologs, so not all of it need apply to this organism.
Class: Metabolism > Biosynthesis of other secondary metabolites

## Reactions
- L-Tyrosine <=> 3-(4-Hydroxyphenyl)pyruvate. L-Tyrosine + 2-Oxoglutarate <=> 3-(4-Hydroxyphenyl)pyruvate + L-Glutamate (R00734, EC 2.6.1.1, 2.6.1.9). Catalysed by aspartate aminotransferase: A7L45_12820, A7L45_12885; histidinol-phosphate aminotransferase: A7L45_10485; aspartate aminotransferase: A7L45_04795.
- Prephenate => 3-(4-Hydroxyphenyl)pyruvate. Prephenate + NAD+ <=> 3-(4-Hydroxyphenyl)pyruvate + CO2 + NADH + H+ (R01728, EC 1.3.1.12). Catalysed by prephenate dehydrogenase: A7L45_10560.
